Glycine cleavage in Moritella viscosa

Genome GCA_000953735.1 (Gammaproteobacteria); 5 of 5 orthologous groups present.

- GcvP1, Glycine cleavage system protein P (pyridoxal-binding), N-terminal domain (COG0403; EC 1.4.4.2): MVIS_0852 (CED58878.1, 980 aa)
  N(6)-[(R)-lipoyl]-L-lysyl-[glycine-cleavage complex H protein] + glycine + H(+) = N(6)-[(R)-S(8)-aminomethyldihydrolipoyl]-L-lysyl-[glycine-cleavage complex H protein] + CO2
- GcvP2, Glycine cleavage system protein P (pyridoxal-binding), C-terminal domain (COG1003; EC 1.4.4.2): MVIS_0852 (CED58878.1, 980 aa)
  N(6)-[(R)-lipoyl]-L-lysyl-[glycine-cleavage complex H protein] + glycine + H(+) = N(6)-[(R)-S(8)-aminomethyldihydrolipoyl]-L-lysyl-[glycine-cleavage complex H protein] + CO2
- GcvT, Glycine cleavage system protein T (aminomethyltransferase) (COG0404; EC 2.1.2.10): MVIS_0850 (CED58876.1, 364 aa)
  N(6)-[(R)-S(8)-aminomethyldihydrolipoyl]-L-lysyl-[protein] + (6S)-5,6,7,8-tetrahydrofolate = N(6)-[(R)-dihydrolipoyl]-L-lysyl-[protein] + (6R)-5,10-methylene-5,6,7,8-tetrahydrofolate + NH4(+)
- GcvH, Glycine cleavage system protein H (lipoate-binding) (COG0509): MVIS_0851 (CED58877.1, 128 aa)
- Lpd, Dihydrolipoyl dehydrogenase (COG1249; EC 1.8.1.4): MVIS_0242 (CED58276.1, 451 aa), MVIS_1211 (CED59206.1, 483 aa), MVIS_4162 (CED62040.1, 476 aa), MVIS_4393 (CED62270.1, 717 aa)
  N(6)-[(R)-dihydrolipoyl]-L-lysyl-[protein] + NAD(+) = N(6)-[(R)-lipoyl]-L-lysyl-[protein] + NADH + H(+)
